One subsystem of Path2Models BMID000000141735, a genome-scale metabolic model of Theileria annulata strain Ankara: 11 reactions and 3 genes.
The model assigns no subsystems; reactions are grouped by the KEGG pathway of their KEGG reaction, so a group may be only a fragment of its pathway. Arrows are two-way because the pipeline did not curate directions.

reaction | equation | compartment | EC | gene rule | PMID
5,10-Methylenetetrahydrofolate:dUMP C-methyltransferase | (6R)-5,10-methylenetetrahydrofolate + dUMP ⇌ dTMP + dihydrofolate(2-) | intracellular | 2.1.1.45 | TA08775 | -
5,6,7,8-tetrahydrofolate:NAD+ oxidoreductase | H(+) + NADH(2-) + dihydrofolate(2-) ⇌ (6S)-5,6,7,8-tetrahydrofolate + NAD(+) | intracellular | 1.5.1.3 | TA08775 | -
dihydrofolate:NAD+ oxidoreductase | H(+) + NADH(2-) + folate ⇌ dihydrofolate(2-) + NAD(+) | intracellular | 1.5.1.3 | TA08775 | -
5,6,7,8-tetrahydrofolate:NADP+ oxidoreductase | H(+) + dihydrofolate(2-) + NADPH ⇌ NADP(+) + (6S)-5,6,7,8-tetrahydrofolate | intracellular | 1.5.1.3 | TA08775 | -
dihydrofolate:NADP+ oxidoreductase | H(+) + NADPH + folate ⇌ dihydrofolate(2-) + NADP(+) | intracellular | 1.5.1.3 | TA08775 | -
5,6,7,8-tetrahydrofolate:NADP+ oxidoreductase | 2 H(+) + 2 NADPH + folate ⇌ 2 NADP(+) + (6S)-5,6,7,8-tetrahydrofolate | intracellular | 1.5.1.3 | TA08775 | -
5,10-Methylenetetrahydrofolate:glycine hydroxymethyltransferase | (6R)-5,10-methylenetetrahydrofolate + H2O + glycine ⇌ L-serine + (6S)-5,6,7,8-tetrahydrofolate | intracellular | 2.1.2.1 | TA20940 or TA20635 | -
S-aminomethyldihydrolipoylprotein:(6S)-tetrahydrofolate aminomethyltransferase (ammonia-forming) | NH4(+) + dihydrolipoylprotein + (6R)-5,10-methylenetetrahydrofolate ⇌ (6S)-5,6,7,8-tetrahydrofolate + S(8)-aminomethyldihydrolipoylprotein | intracellular | 2.1.2.10 | TA20635 or TA20940 | -
5,6,7,8-tetrahydrofolate:NAD+ oxidoreductase | 2 H(+) + 2 NADH(2-) + folate ⇌ (6S)-5,6,7,8-tetrahydrofolate + 2 NAD(+) | intracellular | 1.5.1.3 | TA08775 | -
5,10-Methylenetetrahydrofolate:D-alanine 2-hydroxymethyltransferase | D-alanine zwitterion + (6R)-5,10-methylenetetrahydrofolate + H2O ⇌ 2-methylserine zwitterion + (6S)-5,6,7,8-tetrahydrofolate | intracellular | 2.1.2.7 | TA20635 or TA20940 | -
S-Aminomethyldihydrolipoylprotein:(6S)-tetrahydrofolate aminomethyltransferase (ammonia-forming) | H2O + (6R)-5,10-methenyltetrahydrofolate ⇌ H(+) + 5-Formyltetrahydrofolate | intracellular | 2.1.2.10 | TA20635 | -

Genes: TA08775, TA20940, TA20635

Subsystem: One carbon pool by folate